# Nucleotide excision repair - Stackebrandtia nassauensis
KEGG pathway sna03420
Organism: Stackebrandtia nassauensis (Prokaryotes > Bacteria > Actinomycetota > Stackebrandtia)
Derived from the reference map by orthology, which does not show that the pathway is active here.
Class: Genetic Information Processing > Replication and repair

Genes:
  Snas_5808: transcription-repair coupling factor [K03723; EC 5.6.2.4]
  Snas_3137: excinuclease ABC, A subunit [K03701]
  Snas_3762: excinuclease ABC, B subunit [K03702]
  Snas_2975: excinuclease ABC, C subunit [K03703]
  Snas_6089: ATP-dependent DNA helicase PcrA [K03657; EC 5.6.2.4]
  Snas_4386: UvrD/REP helicase [K03657; EC 5.6.2.4]
  Snas_4584: UvrD/REP helicase [K03657; EC 5.6.2.4]
  Snas_3769: DNA polymerase I [K02335; EC 2.7.7.7]
  Snas_2365: DNA ligase, NAD-dependent [K01972; EC 6.5.1.2]
  Snas_6094: type III restriction protein res subunit [K10843; EC 5.6.2.4]
